# Lipid metabolism > glycerolipid metabolism > phosphatidylcholine biosynthesis > CTP:phosphorylcholine cytidylyltransferase

Organism: Spirodela polyrhiza
Source: MapMan bin assignment (MapMan store resource 545)

Genes assigned to this bin (2):
- spipo13g0054600
- spipo5g0070600

Identifier: 5.2.5.3
Parent bin: Lipid metabolism > glycerolipid metabolism > phosphatidylcholine biosynthesis
